A KEGG organism pathway
Organism: Tardiphaga robiniae (Prokaryotes > Bacteria > Alphaproteobacteria > Tardiphaga)
Derived from the reference map by orthology, which does not show that the pathway is active here.

Reaction sequence 1 (genes listed for only part of it):
Step 1: Malonyl-[acyl-carrier protein] => Malonyl-[acp] methyl ester. Reaction R09543. No gene is listed for this step.
Step 2: Malonyl-[acp] methyl ester => 3-Ketoglutaryl-[acp] methyl ester. Malonyl-[acp] methyl ester + Malonyl-[acyl-carrier protein] <=> 3-Ketoglutaryl-[acp] methyl ester + CO2 + Acyl-carrier protein (R10115, EC 2.3.1.179, 2.3.1.41). Catalysed by 3-oxoacyl-[acyl-carrier-protein] synthase I: fabB (HB776_23480); 3-oxoacyl-[acyl-carrier-protein] synthase II: HB776_05110, HB776_05115, fabF (HB776_06030), fabF (HB776_10315).
Step 3: 3-Ketoglutaryl-[acp] methyl ester => 3-Hydroxyglutaryl-[acp] methyl ester. 3-Ketoglutaryl-[acp] methyl ester + NADPH + H+ <=> 3-Hydroxyglutaryl-[acp] methyl ester + NADP+ (R10116, EC 1.1.1.100). Catalysed by 3-oxoacyl-[acyl-carrier protein] reductase: HB776_07940, HB776_13100, HB776_20765, HB776_21655, HB776_25950, HB776_20225, HB776_20230, HB776_20500, fabG (HB776_10325).
Step 4: 3-Hydroxyglutaryl-[acp] methyl ester => Enoylglutaryl-[acp] methyl ester. 3-Hydroxyglutaryl-[acp] methyl ester <=> Enoylglutaryl-[acp] methyl ester + H2O (R10117, EC 4.2.1.59). Catalysed by 3-hydroxyacyl-[acyl-carrier-protein] dehydratase: HB776_05120, fabZ (HB776_06585).
Step 5: Enoylglutaryl-[acp] methyl ester => Glutaryl-[acp] methyl ester. Enoylglutaryl-[acp] methyl ester + NADPH + H+ <=> Glutaryl-[acp] methyl ester + NADP+ (R10118, EC 1.3.1.10). Catalysed by enoyl-[acyl-carrier protein] reductase I: fabI (HB776_23485), fabI (HB776_16220).
Step 6: Glutaryl-[acp] methyl ester => 3-Ketopimeloyl-[acp] methyl ester. Glutaryl-[acp] methyl ester + Malonyl-[acyl-carrier protein] <=> 3-Ketopimeloyl-[acp] methyl ester + CO2 + Acyl-carrier protein (R10119, EC 2.3.1.179, 2.3.1.41). Catalysed by 3-oxoacyl-[acyl-carrier-protein] synthase I: fabB; 3-oxoacyl-[acyl-carrier-protein] synthase II: HB776_05110, HB776_05115, fabF.
Step 7: 3-Ketopimeloyl-[acp] methyl ester => 3-Hydroxypimeloyl-[acp] methyl ester. 3-Ketopimeloyl-[acp] methyl ester + NADPH + H+ <=> 3-Hydroxypimeloyl-[acp] methyl ester + NADP+ (R10120, EC 1.1.1.100). Catalysed by 3-oxoacyl-[acyl-carrier protein] reductase: HB776_07940, HB776_13100, HB776_20765, HB776_21655, HB776_25950, HB776_20225, HB776_20230, HB776_20500, fabG.
Step 8: 3-Hydroxypimeloyl-[acp] methyl ester => Enoylpimeloyl-[acp] methyl ester. 3-Hydroxypimeloyl-[acp] methyl ester <=> Enoylpimeloyl-[acp] methyl ester + H2O (R10121, EC 4.2.1.59). Catalysed by 3-hydroxyacyl-[acyl-carrier-protein] dehydratase: HB776_05120, fabZ.
Step 9: Enoylpimeloyl-[acp] methyl ester => Pimeloyl-[acyl-carrier protein] methyl ester. Enoylpimeloyl-[acp] methyl ester + NADPH + H+ <=> Pimeloyl-[acyl-carrier protein] methyl ester + NADP+ (R10122, EC 1.3.1.10). Catalysed by enoyl-[acyl-carrier protein] reductase I: fabI.
Step 10: Pimeloyl-[acyl-carrier protein] methyl ester => Pimeloyl-[acyl-carrier protein]. Reaction R09725. No gene is listed for this step.

Further reactions:
  Dethiobiotin => Biotin. Dethiobiotin + Sulfur donor + 2 S-Adenosyl-L-methionine + 2 e- + 2 H+ <=> Biotin + 2 L-Methionine + 2 5'-Deoxyadenosine (R01078, EC 2.8.1.6). Catalysed by biotin synthase: bioB (HB776_26730).
  Biotin => Biotinyl-5'-AMP. ATP + Biotin <=> Diphosphate + Biotinyl-5'-AMP (R01074, EC 6.3.4.15). Catalysed by BirA family transcriptional regulator, biotin operon repressor / biotin---[acetyl-CoA-carboxylase] ligase: HB776_06485.
  Biotinyl-5'-AMP => Holo-[carboxylase]. Biotinyl-5'-AMP + Apo-[carboxylase] <=> AMP + Holo-[carboxylase] (R05145, EC 6.3.4.15). Catalysed by BirA family transcriptional regulator, biotin operon repressor / biotin---[acetyl-CoA-carboxylase] ligase: HB776_06485.
  Biotin sulfoxide => Biotin. Biotin sulfoxide + NADPH + H+ <=> Biotin + NADP+ + H2O (R10127, EC 1.-.-.-). Catalysed by biotin/methionine sulfoxide reductase: HB776_15085.

This pathway is Biotin metabolism - Tardiphaga robiniae.
KEGG pathway trb00780
Class: Metabolism > Metabolism of cofactors and vitamins

Biotin (vitamin H or vitamin B7) is the essential cofactor of biotin-dependent carboxylases, such as pyruvate carboxylase and acetyl-CoA carboxylase. Mammals cannot synthesize biotin, while in bacteria, fungi, and plants it is synthesized from pimelate thioester through different pathways. In E. coli and many organisms, pimelate thioester is derived from malonyl-ACP. The pathway starts with the methylation to malonyl-ACP methyl ester, followed by the fatty acid chain elongation cycle to form pimeloyl-ACP methyl ester, which is then demethylated to form pimeloyl-ACP. Pimeloyl-ACP is converted to biotin through the final four steps in the biotin bicyclic ring assembly, which are conserved among biotin-producing organisms. In B. subtilis, biotin is derived from pimeloyl-ACP formed by oxidative cleavage of long-chain acyl-ACPs. Some bacteria synthesize biotin from pimeloyl-CoA derived from pimelate. Biotin is covalently attached to biotin-dependent carboxylase by biotin protein ligase, also known as holocarboxylase synthase in mammals, to form an active holocarboxylase. After degradation of the biotinylated carboxylase into biocytin, it is further degraded by biotinidase to release free biotin, which is recycled in holocarboxylase synthesis. Biotin is catabolized by beta-oxidation of the valeric acid side chain or oxidation of sulfur in the heterocyclic ring.
